Organism: Verrucomicrobium spinosum DSM 4136 JCM 18804, genome GCF_000172155.1 (Verrucomicrobiota); 2 of 3 orthologous groups of one pathway present.

- ThrB, Homoserine kinase (COG0083; EC 2.7.1.39): VSP_RS33905 (WP_009959149.1, 291 aa)
  L-homoserine + ATP = O-phospho-L-homoserine + ADP + H(+)
- ThrC, Threonine synthase (COG0498; EC 4.2.3.1): VSP_RS11680 (WP_009960788.1, 452 aa)
  O-phospho-L-homoserine + H2O = L-threonine + phosphate
Not found in this genome: SrkA (COG2334)

Pathway or system: Threonine biosynthesis.
